Monobactam biosynthesis in Lachancea fermentati
Subsystem of ecModel_batch_curated (Yeast-Species-GEMs, ec_Lachancea_fermentati_GEM), a genome-scale metabolic model of Lachancea fermentati. It holds 3 reactions and 3 genes.

1. aspartate kinase (No1)
   ATP + L-aspartate + 1.2237e-06 prot_A0A1G4M847 -> 4-phospho-L-aspartate + ADP  (cytoplasm)
   Genes: A0A1G4M847_LACFM

2. aspartate-semialdehyde dehydrogenase, EC 1.2.1.11
   4-phospho-L-aspartate + H+ + NADPH -> L-aspartate 4-semialdehyde + NADP(+) + phosphate  (cytoplasm)
   Genes: A0A1G4MJW9_LACFM

3. sulfate adenylyltransferase (No1)
   ATP + H+ + sulphate + 0.00018643 prot_A0A1G4M6Z8 -> 5'-adenylyl sulfate + diphosphate  (cytoplasm)
   Genes: A0A1G4M6Z8_LACFM

Genes: A0A1G4MJW9_LACFM, A0A1G4M847_LACFM, A0A1G4M6Z8_LACFM